One subsystem of Aliivibrio_sp__A16_bc60__testmultiplegenomes_RAST_fbamodel_SEED_model (TheMEMOLab/SalmonMicrobialGenomeAtlas_SMGA), a genome-scale metabolic model of Aliivibrio sp.: 12 reactions and 9 genes.
The model file names no subsystems; reactions are grouped by the subsystem or pathway that their identifiers have in BiGG, VMH, KEGG or MetaCyc, so a group may be only a fragment of its pathway.

- CoA + apo-ACP <-> Adenosine 3-5-bisphosphate + ACP in the cytosol_0. CoA:apo-[acyl-carrier-protein] pantetheinephosphotransferase (EC 2.7.8.-, 2.7.8.7), encoded by Aliivibrio_sp._A16_bc60__testmultiplegenomes.RAST.CDS.102.
- ATP + PAN -> ADP + H+ + 4-phosphopantothenate in the cytosol_0. ATP:pantothenate 4'-phosphotransferase (EC 2.7.1.33), encoded by Aliivibrio_sp._A16_bc60__testmultiplegenomes.RAST.CDS.469.
- CTP + L-Cysteine + 4-phosphopantothenate -> PPi + CMP + 2 H+ + (R)-4'-Phosphopantothenoyl-L-cysteine in the cytosol_0. 4 Phosphopantothenate L cysteine ligase (EC 6.3.2.5), encoded by Aliivibrio_sp._A16_bc60__testmultiplegenomes.RAST.CDS.728.
- H+ + (R)-4'-Phosphopantothenoyl-L-cysteine -> CO2 + Phosphopantetheine in the cytosol_0. N-[(R)-4'-Phosphopantothenoyl]-L-cysteine carboxy-lyase (EC 4.1.1.36), encoded by Aliivibrio_sp._A16_bc60__testmultiplegenomes.RAST.CDS.728.
- ATP + Phosphopantetheine -> PPi + Dephospho-CoA in the cytosol_0. ATP:pantetheine-4'-phosphate adenylyltransferase (EC 2.7.7.3), encoded by Aliivibrio_sp._A16_bc60__testmultiplegenomes.RAST.CDS.737.
- ATP + Dephospho-CoA -> ADP + CoA + H+ in the cytosol_0. ATP:dephospho-CoA 3'-phosphotransferase (EC 2.7.1.24), encoded by Aliivibrio_sp._A16_bc60__testmultiplegenomes.RAST.CDS.1005.
- ATP + L-Cysteine + 4-phosphopantothenate -> PPi + AMP + 2 H+ + (R)-4'-Phosphopantothenoyl-L-cysteine in the cytosol_0. 4 Phosphopantothenate L cysteine ligase (EC 6.3.2.5, 6.3.2.51), encoded by Aliivibrio_sp._A16_bc60__testmultiplegenomes.RAST.CDS.728.
- NADP + Pantoate <-> NADPH + H+ + 2-Dehydropantoate in the cytosol_0. Pantoate NADP plus 2 oxidoreductase (EC 1.1.1.169), encoded by Aliivibrio_sp._A16_bc60__testmultiplegenomes.RAST.CDS.1340.
- H2O + 3-Methyl-2-oxobutanoate + 5-10-Methylenetetrahydrofolate <-> Tetrahydrofolate + 2-Dehydropantoate in the cytosol_0. 5 10 Methylenetetrahydrofolate 3 methyl 2 oxobutanoate hydroxymethyltransferase (EC 2.1.2.11), encoded by Aliivibrio_sp._A16_bc60__testmultiplegenomes.RAST.CDS.1024.
- ATP + Pantetheine -> ADP + H+ + Phosphopantetheine in the cytosol_0. ATP:pantothenate 4'-phosphotransferase (EC 2.7.1.33, 2.7.1.34), encoded by Aliivibrio_sp._A16_bc60__testmultiplegenomes.RAST.CDS.469.
- NADPH + H+ + ALCTT <-> NADP + 2,3-Dihydroxy-isovalerate in the cytosol_0. 2,3-Dihydroxy-3-methylbutanoate:NADP+ oxidoreductase (isomerizing) (EC 1.1.1.86), encoded by Aliivibrio_sp._A16_bc60__testmultiplegenomes.RAST.CDS.570.
- 2,3-Dihydroxy-isovalerate -> H2O + 3-Methyl-2-oxobutanoate in the cytosol_0. 2,3-Dihydroxy-3-methylbutanoate hydro-lyase (EC 4.2.1.9), encoded by Aliivibrio_sp._A16_bc60__testmultiplegenomes.RAST.CDS.599.

Genes: Aliivibrio_sp._A16_bc60__testmultiplegenomes.RAST.CDS.728, Aliivibrio_sp._A16_bc60__testmultiplegenomes.RAST.CDS.599, Aliivibrio_sp._A16_bc60__testmultiplegenomes.RAST.CDS.1005, Aliivibrio_sp._A16_bc60__testmultiplegenomes.RAST.CDS.737, Aliivibrio_sp._A16_bc60__testmultiplegenomes.RAST.CDS.102, Aliivibrio_sp._A16_bc60__testmultiplegenomes.RAST.CDS.469, Aliivibrio_sp._A16_bc60__testmultiplegenomes.RAST.CDS.1340, Aliivibrio_sp._A16_bc60__testmultiplegenomes.RAST.CDS.1024, Aliivibrio_sp._A16_bc60__testmultiplegenomes.RAST.CDS.570

Subsystem: Pantothenate and CoA biosynthesis